Thiamine diphosphate biosynthesis in Pantoea coffeiphila

Class: Cofactor biosynthesis. Proteins placed by automatic annotation (unreviewed entries).

Sub-pathway: 4-methyl-5-(2-phosphoethyl)-thiazole from 5-(2-hydroxyethyl)-4-methylthiazole
Step 1 of 1: hydroxyethylthiazole kinase (EC 2.7.1.50). Genes: thiM (CQW29_03825, A0A2S9IG75)
  5-(2-hydroxyethyl)-4-methylthiazole + ATP = 4-methyl-5-(2-phosphooxyethyl)-thiazole + ADP + H(+) [RHEA:24212]

Sub-pathway: thiamine phosphate from 4-amino-2-methyl-5-diphosphomethylpyrimidine and 4-methyl-5-(2-phosphoethyl)-thiazole
Step 1 of 1: thiamine phosphate synthase (EC 2.5.1.3). Genes: thiE (CQW29_26175, A0A2S9I469)
  2-[(2R,5Z)-2-carboxy-4-methylthiazol-5(2H)-ylidene]ethyl phosphate + 4-amino-2-methyl-5-(diphosphooxymethyl)pyrimidine + 2 H(+) = thiamine phosphate + CO2 + diphosphate [RHEA:47844]
  2-(2-carboxy-4-methylthiazol-5-yl)ethyl phosphate + 4-amino-2-methyl-5-(diphosphooxymethyl)pyrimidine + 2 H(+) = thiamine phosphate + CO2 + diphosphate [RHEA:47848]
  4-methyl-5-(2-phosphooxyethyl)-thiazole + 4-amino-2-methyl-5-(diphosphooxymethyl)pyrimidine + H(+) = thiamine phosphate + diphosphate [RHEA:22328]

Sub-pathway: thiamine phosphate from thiamine
Step 1 of 1: thiamine kinase (EC 2.7.1.89). Genes: thiK (CQW29_11110, A0A2S9ICN6)
  thiamine + ATP = thiamine phosphate + ADP + H(+) [RHEA:12012]

Sub-pathway: thiamine diphosphate from thiamine phosphate
Step 1 of 1: thiamine-phosphate kinase (EC 2.7.4.16). Genes: thiL (CQW29_00645, A0A2S9IHC6)
  thiamine phosphate + ATP = thiamine diphosphate + ADP [RHEA:15913]

Not placed at a step:
Member: tRNA uracil 4-sulfurtransferase (EC 2.8.1.4). Genes: thiI (CQW29_00675, A0A2S9IHC0)
  [ThiI sulfur-carrier protein]-S-sulfanyl-L-cysteine + a uridine in tRNA + 2 reduced [2Fe-2S]-[ferredoxin] + ATP + H(+) = [ThiI sulfur-carrier protein]-L-cysteine + a 4-thiouridine in tRNA + 2 oxidized [2Fe-2S]-[ferredoxin] + AMP + diphosphate [RHEA:24176]
  [ThiS sulfur-carrier protein]-C-terminal Gly-Gly-AMP + S-sulfanyl-L-cysteinyl-[cysteine desulfurase] + AH2 = [ThiS sulfur-carrier protein]-C-terminal-Gly-aminoethanethioate + L-cysteinyl-[cysteine desulfurase] + A + AMP + 2 H(+) [RHEA:43340]
Member: phosphomethylpyrimidine synthase (EC 4.1.99.17). Genes: thiC (CQW29_26170, A0A2S9I3X9)
  5-amino-1-(5-phospho-beta-D-ribosyl)imidazole + S-adenosyl-L-methionine = 4-amino-2-methyl-5-(phosphooxymethyl)pyrimidine + CO + 5'-deoxyadenosine + formate + L-methionine + 3 H(+) [RHEA:24840]
Member: thiazole synthase (EC 2.8.1.10). Genes: thiG (CQW29_06935, A0A2S9IFG4)
  [ThiS sulfur-carrier protein]-C-terminal-Gly-aminoethanethioate + 2-iminoacetate + 1-deoxy-D-xylulose 5-phosphate = [ThiS sulfur-carrier protein]-C-terminal Gly-Gly + 2-[(2R,5Z)-2-carboxy-4-methylthiazol-5(2H)-ylidene]ethyl phosphate + 2 H2O + H(+) [RHEA:26297]
Member: aminopyrimidine aminohydrolase (EC 3.5.99.2). Genes: CQW29_21945 (A0A2S9I698), tenA (CQW29_18930, A0A2S9I7P7), CQW29_08400 (A0A2S9IEC5)
  4-amino-5-aminomethyl-2-methylpyrimidine + H2O = 4-amino-5-hydroxymethyl-2-methylpyrimidine + NH4(+) [RHEA:31799]
  thiamine + H2O = 5-(2-hydroxyethyl)-4-methylthiazole + 4-amino-5-hydroxymethyl-2-methylpyrimidine + H(+) [RHEA:17509]
Other members. Genes: thiD (CQW29_03830, A0A2S9IGE0)
